Organism: Pseudomonas multiresinivorans. Proteins placed by automatic annotation (unreviewed entries).

Member: cysteine desulfurase (EC 2.8.1.7). Genes: iscS (G4G71_09375, A0A7Z3GQB8)
  (sulfur carrier)-H + L-cysteine = (sulfur carrier)-SH + L-alanine [RHEA:43892]

Pathway: iron-sulfur cluster biosynthesis (cofactor biosynthesis) in Pseudomonas multiresinivorans.
